A KEGG organism pathway
Organism: Nissabacter sp. SGAir0207 (Prokaryotes > Bacteria > Enterobacteria > Nissabacter)
Projected from a reference pathway through KEGG orthologs, so not all of it need apply to this organism.

## Reaction sequence 1
Step 1: Acetyl-CoA <=> Acetyl phosphate. Acetyl-CoA + Orthophosphate <=> CoA + Acetyl phosphate (R00230, EC 2.3.1.8). Catalysed by phosphate acetyltransferase: C1N62_04960.
Step 2: Acetyl phosphate <=> Acetate. ATP + Acetate <=> ADP + Acetyl phosphate (R00315, EC 2.7.2.1). Catalysed by acetate kinase: C1N62_04965.

## Reaction sequence 2 (genes listed for only part of it)
Step 1: Acetyl-CoA => Pyruvate. Reaction R01196 or R10866. No gene is listed for this step.
Step 2: Pyruvate => Phosphoenolpyruvate. ATP + Pyruvate + H2O <=> AMP + Phosphoenolpyruvate + Orthophosphate (R00199, EC 2.7.9.2). Catalysed by pyruvate, water dikinase: C1N62_09440.
Step 3: Phosphoenolpyruvate => Oxaloacetate. Orthophosphate + Oxaloacetate <=> H2O + Phosphoenolpyruvate + CO2 (R00345, EC 4.1.1.31). Catalysed by phosphoenolpyruvate carboxylase: C1N62_16815.
Step 4: Oxaloacetate => (S)-Malate. (S)-Malate + NAD+ <=> Oxaloacetate + NADH + H+ (R00342, EC 1.1.1.37). Catalysed by malate dehydrogenase: C1N62_01985.
Step 5: (S)-Malate <=> Fumarate. (S)-Malate <=> Fumarate + H2O (R01082, EC 4.2.1.2). Catalysed by fumarate hydratase, class II: fumC (C1N62_08565).
Step 6: Fumarate <=> Succinate. Quinone + Succinate <=> Hydroquinone + Fumarate (R02164, EC 1.3.5.1). Catalysed by succinate dehydrogenase flavoprotein subunit: C1N62_11870; succinate dehydrogenase iron-sulfur subunit: sdhB (C1N62_11865); succinate dehydrogenase cytochrome b subunit: C1N62_11880; succinate dehydrogenase membrane anchor subunit: C1N62_11875; succinate dehydrogenase flavoprotein subunit: C1N62_01730; succinate dehydrogenase iron-sulfur subunit: C1N62_01725; succinate dehydrogenase subunit C: C1N62_01720; succinate dehydrogenase subunit D: C1N62_01715.
Step 7: Succinate => Succinyl-CoA. ATP + Succinate + CoA <=> ADP + Orthophosphate + Succinyl-CoA (R00405, EC 6.2.1.5). Catalysed by succinyl-CoA synthetase alpha subunit: C1N62_11845; succinyl-CoA synthetase beta subunit: C1N62_11850.
Step 8: Succinyl-CoA => 2-Oxoglutarate. Reaction R01197. No gene is listed for this step.
Step 9: 2-Oxoglutarate => Isocitrate. Isocitrate + NADP+ <=> 2-Oxoglutarate + CO2 + NADPH + H+ (R00267, EC 1.1.1.42). Catalysed by isocitrate dehydrogenase: C1N62_09960.
Step 10: Isocitrate => cis-Aconitate. Isocitrate <=> cis-Aconitate + H2O (R01900, EC 4.2.1.3). Catalysed by aconitate hydratase: acnA (C1N62_08865); aconitate hydratase 2 / 2-methylisocitrate dehydratase: acnB (C1N62_14100).
Step 11: cis-Aconitate => Citrate. Citrate <=> cis-Aconitate + H2O (R01325, EC 4.2.1.3). Catalysed by aconitate hydratase: acnA; aconitate hydratase 2 / 2-methylisocitrate dehydratase: acnB.
Step 12: Citrate => (3S)-Citryl-CoA. Reaction R01322. No gene is listed for this step.
Step 13: (3S)-Citryl-CoA => Oxaloacetate + Acetyl-CoA. Reaction R00354. No gene is listed for this step.

## Further reactions
* Acetyl-CoA => Malonyl-CoA. ATP + Acetyl-CoA + HCO3- <=> ADP + Orthophosphate + Malonyl-CoA (R00742, EC 6.4.1.2). Catalysed by acetyl-CoA carboxylase, biotin carboxylase subunit: accC (C1N62_15535); acetyl-CoA carboxylase carboxyl transferase subunit alpha: C1N62_03400; acetyl-CoA carboxylase carboxyl transferase subunit beta: C1N62_04860; acetyl-CoA carboxylase biotin carboxyl carrier protein: C1N62_15530.
* 10-Formyltetrahydrofolate => 5,10-Methenyltetrahydrofolate. 5,10-Methenyltetrahydrofolate + H2O <=> 10-Formyltetrahydrofolate + H+ (R01655, EC 3.5.4.9). Catalysed by methylenetetrahydrofolate dehydrogenase (NADP+) / methenyltetrahydrofolate cyclohydrolase: C1N62_12380, C1N62_18525.
* 5,10-Methenyltetrahydrofolate => 5,10-Methylenetetrahydrofolate. 5,10-Methylenetetrahydrofolate + NADP+ <=> 5,10-Methenyltetrahydrofolate + NADPH (R01220, EC 1.5.1.5). Catalysed by methylenetetrahydrofolate dehydrogenase (NADP+) / methenyltetrahydrofolate cyclohydrolase: C1N62_12380, C1N62_18525.
* 5,10-Methylenetetrahydrofolate => 5-Methyltetrahydrofolate. 5-Methyltetrahydrofolate + NAD+ <=> 5,10-Methylenetetrahydrofolate + NADH + H+ (R07168, EC 1.5.1.54). Catalysed by methylenetetrahydrofolate reductase (NADH): metF (C1N62_16820).
* Acetate => Acetyl-CoA. ATP + Acetate + CoA <=> AMP + Diphosphate + Acetyl-CoA (R00235, EC 6.2.1.1). Catalysed by acetyl-CoA synthetase: acs (C1N62_01585).

The pathway described above: Carbon fixation pathways in prokaryotes - Nissabacter sp. SGAir0207
KEGG pathway nig00720
Class: Metabolism > Energy metabolism

## Modules complete in this genome
* Phosphate acetyltransferase-acetate kinase pathway, acetyl-CoA => acetate (M00579)
